A KEGG organism pathway
Organism: Chondrus crispus (carragheen) (Eukaryotes > Plants > Red algae > Florideophyceae)
Projected from a reference pathway through KEGG orthologs, so not all of it need apply to this organism.
Only part of this genome's gene assignments is listed here.

## Reactions
- L-Serine <=> D-Serine (R00589, EC 5.1.1.18). Catalysed by serine racemase: CHC_T00008746001.
- LL-2,6-Diaminoheptanedioate <=> meso-2,6-Diaminoheptanedioate (R02735, EC 5.1.1.7). Catalysed by diaminopimelate epimerase: CHC_T00004852001.
- meso-2,6-Diaminoheptanedioate => L-Lysine. meso-2,6-Diaminoheptanedioate <=> L-Lysine + CO2 (R00451, EC 4.1.1.20). Catalysed by diaminopimelate decarboxylase: CHC_T00009352001.

Name of this pathway: D-Amino acid metabolism - Chondrus crispus (carragheen)
KEGG pathway ccp00470
Class: Metabolism > Metabolism of other amino acids
